Organism: Phyllobacterium bourgognense. Proteins placed by automatic annotation (unreviewed entries).

Sub-pathway: AMP from ADP
Step 1 of 1: adenylate kinase (EC 2.7.4.3). Genes: adk (C7476_103443, A0A368Z573)
  AMP + ATP = 2 ADP [RHEA:12973]

Sub-pathway: AMP from adenine
Step 1 of 1: adenine phosphoribosyltransferase (EC 2.4.2.7). Genes: apt (C7476_106224, A0A368YSI9)
  AMP + diphosphate = 5-phospho-alpha-D-ribose 1-diphosphate + adenine [RHEA:16609]

Pathway: AMP biosynthesis via salvage pathway (purine metabolism) in Phyllobacterium bourgognense.
